Organism: Nicotiana sylvestris
Source: PlantRegMap

Genes with the motif in their promoter (661):
LOC104210057, LOC104210074, LOC104210107, LOC104210117, LOC104210143, LOC104210151, LOC104210175, LOC104210252, LOC104210287, LOC104210341, LOC104210357, LOC104210539, LOC104210658, LOC104210696, LOC104210740, LOC104210770, LOC104210886, LOC104211012, LOC104211038, LOC104211044, LOC104211116, LOC104211180, LOC104211198, LOC104211209, LOC104211270,
LOC104211333, LOC104211457, LOC104211467, LOC104211494, LOC104211700, LOC104211763, LOC104211776, LOC104211782, LOC104211783, LOC104211798, LOC104211825, LOC104211964, LOC104212106, LOC104212136, LOC104212195, LOC104212219, LOC104212278, LOC104212288, LOC104212315, LOC104212383, LOC104212400, LOC104212484, LOC104212485, LOC104212531, LOC104212551,
LOC104212641, LOC104212684, LOC104212794, LOC104213001, LOC104213038, LOC104213039, LOC104213066, LOC104213075, LOC104213163, LOC104213171, LOC104213191, LOC104213327, LOC104213358, LOC104213378, LOC104213402, LOC104213419, LOC104213428, LOC104213460, LOC104213470, LOC104213471, LOC104213478, LOC104213568, LOC104213696, LOC104213810, LOC104213880,
LOC104214071, LOC104214130, LOC104214141, LOC104214145, LOC104214338, LOC104214412, LOC104214426, LOC104214454, LOC104214471, LOC104214528, LOC104214620, LOC104214630, LOC104214682, LOC104214702, LOC104214730, LOC104214848, LOC104214860, LOC104214894, LOC104214967, LOC104214977, LOC104215006, LOC104215225, LOC104215247, LOC104215281, LOC104215339,
LOC104215387, LOC104215437, LOC104215455, LOC104215572, LOC104215599, LOC104215668, LOC104215750, LOC104215752, LOC104215755, LOC104215874, LOC104215884, LOC104216059, LOC104216124, LOC104216125, LOC104216229, LOC104216298, LOC104216383, LOC104216545, LOC104216627, LOC104216692, LOC104216704, LOC104216715, LOC104216726, LOC104216761, LOC104216790,
LOC104216818, LOC104216885, LOC104216917, LOC104216945, LOC104216951, LOC104216992, LOC104217012, LOC104217034, LOC104217073, LOC104217074, LOC104217121, LOC104217167, LOC104217170, LOC104217207, LOC104217210, LOC104217228, LOC104217301, LOC104217319, LOC104217328, LOC104217375, LOC104217376, LOC104217387, LOC104217441, LOC104217482, LOC104217668,
LOC104217722, LOC104217749, LOC104217765, LOC104217784, LOC104217801, LOC104217904, LOC104217950, LOC104218065, LOC104218131, LOC104218170, LOC104218191, LOC104218224, LOC104218297, LOC104218311, LOC104218354, LOC104218400, LOC104218408, LOC104218416, LOC104218465, LOC104218516, LOC104218649, LOC104218674, LOC104218805, LOC104218850, LOC104218987,
LOC104218999, LOC104219136, LOC104219162, LOC104219248, LOC104219314, LOC104219319, LOC104219331, LOC104219434, LOC104219457, LOC104219706, LOC104219766, LOC104219872, LOC104219915, LOC104219946, LOC104219974, LOC104220022, LOC104220407, LOC104220514, LOC104220625, LOC104220683, LOC104220766, LOC104220792, LOC104220806, LOC104220838, LOC104220910,
LOC104220914, LOC104220993, LOC104221125, LOC104221354, LOC104221432, LOC104221921, LOC104221937, LOC104222034, LOC104222116, LOC104222178, LOC104222240, LOC104222270, LOC104222320, LOC104222353, LOC104222394, LOC104222444, LOC104222464, LOC104222469, LOC104222587, LOC104222822, LOC104222871, LOC104222945, LOC104222963, LOC104222970, LOC104223024,
LOC104223181, LOC104223276, LOC104223414, LOC104223520, LOC104223600, LOC104223601, LOC104223630, LOC104223746, LOC104223761, LOC104223819, LOC104223836, LOC104223870, LOC104224012, LOC104224093, LOC104224121, LOC104224155, LOC104224188, LOC104224250, LOC104224261, LOC104224275, LOC104224279, LOC104224311, LOC104224427, LOC104224432, LOC104224483,
LOC104224543, LOC104224618, LOC104224644, LOC104224681, LOC104224763, LOC104224788, LOC104224867, LOC104224886, LOC104225052, LOC104225085, LOC104225110, LOC104225151, LOC104225153, LOC104225182, LOC104225204, LOC104225206, LOC104225255, LOC104225272, LOC104225337, LOC104225446, LOC104225455, LOC104225477, LOC104225504, LOC104225662, LOC104225702,
LOC104225801, LOC104225933, LOC104226003, LOC104226073, LOC104226146, LOC104226219, LOC104226224, LOC104226371, LOC104226714, LOC104226718, LOC104226860, LOC104226866, LOC104226944, LOC104226951, LOC104226956, LOC104227008, LOC104227012, LOC104227081, LOC104227093, LOC104227133, LOC104227348, LOC104227388, LOC104227517, LOC104227569, LOC104227649,
LOC104227651, LOC104227898, LOC104228169, LOC104228177, LOC104228368, LOC104228497, LOC104228498, LOC104228520, LOC104228665, LOC104228696, LOC104228750, LOC104228822, LOC104228824, LOC104228837, LOC104228870, LOC104228889, LOC104228896, LOC104229027, LOC104229057, LOC104229188, LOC104229205, LOC104229288, LOC104229309, LOC104229420, LOC104229426,
LOC104229427, LOC104229432, LOC104229552, LOC104229658, LOC104229690, LOC104229861, LOC104229876, LOC104230041, LOC104230053, LOC104230062, LOC104230083, LOC104230090, LOC104230137, LOC104230262, LOC104230304, LOC104230381, LOC104230396, LOC104230427, LOC104230669, LOC104230738, LOC104230743, LOC104230821, LOC104230994, LOC104231011, LOC104231034,
LOC104231052, LOC104231059, LOC104231070, LOC104231099, LOC104231126, LOC104231137, LOC104231159, LOC104231212, LOC104231248, LOC104231280, LOC104231288, LOC104231337, LOC104231427, LOC104231503, LOC104231614, LOC104231721, LOC104231722, LOC104231725, LOC104231744, LOC104231763, LOC104231824, LOC104231857, LOC104232014, LOC104232023, LOC104232136,
LOC104232139, LOC104232166, LOC104232206, LOC104232237, LOC104232269, LOC104232321, LOC104232332, LOC104232424, LOC104232438, LOC104232483, LOC104232505, LOC104232539, LOC104232551, LOC104232560, LOC104232583, LOC104232588, LOC104232719, LOC104232721, LOC104232788, LOC104232794, LOC104232888, LOC104232889, LOC104232929, LOC104233153, LOC104233189,
LOC104233225, LOC104233567, LOC104233572, LOC104233599, LOC104233618, LOC104233658, LOC104233792, LOC104233857, LOC104233906, LOC104233945, LOC104234070, LOC104234104, LOC104234159, LOC104234209, LOC104234431, LOC104234498, LOC104234521, LOC104234527, LOC104234593, LOC104234666, LOC104234742, LOC104234819, LOC104234821, LOC104234832, LOC104234867,
LOC104234869, LOC104234985, LOC104235220, LOC104235265, LOC104235420, LOC104235445, LOC104235491, LOC104235631, LOC104235647, LOC104235683, LOC104235738, LOC104236129, LOC104236408, LOC104236439, LOC104236449, LOC104236535, LOC104236551, LOC104236560, LOC104236565, LOC104236781, LOC104236786, LOC104236935, LOC104236953, LOC104237039, LOC104237072,
LOC104237191, LOC104237293, LOC104237378, LOC104237480, LOC104237520, LOC104237601, LOC104237705, LOC104237737, LOC104237767, LOC104237795, LOC104237828, LOC104237840, LOC104237846, LOC104237860, LOC104238008, LOC104238055, LOC104238063, LOC104238065, LOC104238091, LOC104238113, LOC104238155, LOC104238165, LOC104238173, LOC104238205, LOC104238305,
LOC104238590, LOC104238661, LOC104238716, LOC104238731, LOC104238765, LOC104238811, LOC104238855, LOC104238925, LOC104238938, LOC104238955, LOC104238966, LOC104239062, LOC104239169, LOC104239389, LOC104239400, LOC104239483, LOC104239514, LOC104239518, LOC104239529, LOC104239539, LOC104239562, LOC104239746, LOC104239846, LOC104239848, LOC104239863,
LOC104239976, LOC104240139, LOC104240174, LOC104240396, LOC104240478, LOC104240496, LOC104240537, LOC104240588, LOC104240681, LOC104241053, LOC104241173, LOC104241307, LOC104241330, LOC104241340, LOC104241583, LOC104241714, LOC104241863, LOC104242008, LOC104242015, LOC104242082, LOC104242175, LOC104242189, LOC104242240, LOC104242348, LOC104242372,
LOC104242383, LOC104242597, LOC104242620, LOC104242684, LOC104242728, LOC104242776, LOC104242861, LOC104242888, LOC104242926, LOC104243029, LOC104243064, LOC104243254, LOC104243306, LOC104243313, LOC104243424, LOC104243453, LOC104243587, LOC104243599, LOC104243603, LOC104243664, LOC104243676, LOC104243733, LOC104243750, LOC104243760, LOC104243775,
LOC104243863, LOC104243930, LOC104243982, LOC104244032, LOC104244067, LOC104244198, LOC104244359, LOC104244367, LOC104244391, LOC104244417, LOC104244434, LOC104244441, LOC104244653, LOC104244684, LOC104244707, LOC104244776, LOC104244793, LOC104244942, LOC104245034, LOC104245122, LOC104245227, LOC104245279, LOC104245309, LOC104245401, LOC104245449,
LOC104245456, LOC104245507, LOC104245556, LOC104245604, LOC104245833, LOC104245888, LOC104245897, LOC104245942, LOC104245988, LOC104245993, LOC104246028, LOC104246090, LOC104246187, LOC104246280, LOC104246383, LOC104246393, LOC104246397, LOC104246519, LOC104246547, LOC104246561, LOC104246563, LOC104246604, LOC104246636, LOC104246716, LOC104246739,
LOC104246768, LOC104247031, LOC104247099, LOC104247103, LOC104247212, LOC104247249, LOC104247348, LOC104247378, LOC104247397, LOC104247434, LOC104247452, LOC104247495, LOC104247526, LOC104247582, LOC104247584, LOC104247597, LOC104247609, LOC104247617, LOC104247630, LOC104247692, LOC104247726, LOC104247840, LOC104247882, LOC104247953, LOC104247992,
LOC104248087, LOC104248105, LOC104248189, LOC104248411, LOC104248514, LOC104248551, LOC104248568, LOC104248888, LOC104249000, LOC104249120, LOC104249186, LOC104249324, LOC104249347, LOC104249377, LOC104249396, LOC104249405, LOC104249406, LOC104249598, LOC104249626, LOC104249685, LOC104249696, LOC104249737, LOC104249876, LOC104249883, LOC104249919,
LOC104249941, LOC104250032, LOC104250039, LOC104250060, ndhD, TRNAA-AGC, TRNAD-GUC, TRNAK-UUU, TRNAN-GUU, TRNAP-CGG, TRNAV-UAC

Regulon: LOC104234432 targets
